Steroid biosynthesis
Organism: Pan troglodytes. WikiPathways WP496.
This pathway was inferred from Homo sapiens pathway WP496.gpml (WP496_r137500) with a 94.0% conversion rate.
Classified as: steroid hormone biosynthetic pathway

Steroidogenesis is the biological process by which steroids are generated from cholesterol and transformed into other steroids.

Proteins on this pathway have targeted assays available via the CPTAC Assay Portal.

Interactions (the order is not curated; it follows the arrows of the diagram):
1. Cholesterol leads to Pregnenolone
2. Pregnenolone leads to Progesterone (catalysed by (HSD3B1, HSD3B2))
3. Pregnenolone leads to 17-alpha-OH-pregnenolone (catalysed by CYP17A1)
4. Progesterone leads to [Mineralocortocoid synthesis]
5. Progesterone leads to 17-alpha-OH-progesterone (catalysed by CYP17A1)
6. 17-alpha-OH-progesterone leads to [Glucocortocoid synthesis]
7. 17-alpha-OH-progesterone leads to Androstenedione (catalysed by Hydroxyprogesterone aldolase)
8. Androstenedione leads to Estrone (catalysed by CPN1)
9. Estrone <-> Estradiol (catalysed by ** (HSD17B4, HSD17B2, HSD17B1, HSD17B3, HSD17B7))
10. 17-alpha-OH-pregnenolone leads to 17-alpha-OH-progesterone (catalysed by (HSD3B1, HSD3B2))
11. 17-alpha-OH-pregnenolone leads to Dehydroepiandrosterone (catalysed by Hydroxyprogesterone aldolase)
12. Dehydroepiandrosterone leads to Androstenedione (catalysed by * (HSD3B1, HSD3B2))
13. Dehydroepiandrosterone leads to Androstenediol
14. Androstenediol leads to Testosterone (catalysed by * (HSD3B2, HSD3B1))
15. Testosterone <-> Androstenedione (catalysed by HSD3B1)
16. Testosterone leads to Estradiol (catalysed by CPN1)
17. Testosterone leads to Dihydrotestosterone (catalysed by F13B)

Genes and proteins (10): HSD17B4, HSD3B1, CPN1, HSD17B2, F13B, HSD3B2, CYP17A1, HSD17B1, HSD17B3, HSD17B7

Metabolites: Dehydroepiandrosterone (CAS 53-43-0), Estradiol (CAS 57-91-0), Progesterone (CAS 57-83-0), Androstenediol (HMDB0005849), Dihydrotestosterone (HMDB0002961), Testosterone (CAS 58-22-0), 17-alpha-OH-pregnenolone (HMDB0000363), Estrone (CAS 53-16-7), Pregnenolone (CAS 145-13-1), 17-alpha-OH-progesterone (HMDB0000374), Cholesterol (CAS 57-88-5), Androstenedione (CAS 63-05-8)

Linked pathways: Mineralocortocoid synthesis; Glucocortocoid synthesis
Diagram labels: * 3-beta-OH-delta-steroid DH & steroid isomerase =; ** Estradiol-17-beta DH = DHB
References:
- Häggström M et al. (2014) Diagram of the pathways of human steroidogenesis. doi:10.15347/wjm/2014.005 WikiJournal of Medicine. DOI 10.15347/wjm/2014.005